One subsystem of Hypericibacter-adhaerens (paromita98/RECONSTRUCTION-OF-GENOME-SCALE-METABOLIC-MODEL), a genome-scale metabolic model of Hypericibacter adhaerens: 3 reactions and 5 genes.

reaction | equation | compartment | EC | gene rule | PMID
malonyl-CoA carboxy-lyase (acetyl-CoA-forming) | H+ + Malonyl-CoA → CO2 + Acetyl-CoA | cytosol | 4.1.1.9 | NZ_CP042582_1_1431674_1432903 or NZ_CP042582_1_1912744_1911545 or NZ_CP042582_1_3498466_3497210 | -
Methylmalonyl-CoA carboxy-lyase | Methylmalonyl-CoA → CO2 + Propionyl-CoA | cytosol | 4.1.1.9 | NZ_CP042582_1_1431674_1432903 or NZ_CP042582_1_1912744_1911545 or NZ_CP042582_1_3498466_3497210 | -
methylmalonyl-CoA carboxy-lyase | H+ + L-methylmalonyl-CoA → CO2 + Propionyl-CoA | cytosol | 4.1.1.9 | NZ_CP042582_1_1431674_1432903 or NZ_CP042582_1_1912744_1911545 or NZ_CP042582_1_2110113_2111642 or NZ_CP042582_1_2123568_2125187 or NZ_CP042582_1_3498466_3497210 | -

Subsystem: curacin A biosynthesis